Citrate cycle (TCA cycle) in uncultured Gardnerella sp.
Subsystem of 293424.3 (emmamglass/bacterialvaginosis_interactions), a genome-scale metabolic model of uncultured Gardnerella sp.. It holds 3 reactions and 4 genes.
The model file names no subsystems; reactions are grouped by the subsystem or pathway that their identifiers have in BiGG, VMH, KEGG or MetaCyc, so a group may be only a fragment of its pathway.
Gene identifiers with a prefix, such as gva:HMPREF0424_0867, appear to be sequence matches in KEGG and can belong to other species.

reaction | equation | compartment | EC | gene rule | PMID
Complex_II | Succinate + Q ⇌ Fumarate + QH2 | cytosol | 1.3.5.1 | gva:HMPREF0424_0867 or gva:HMPREF0424_0636 | -
Fumarate Hydratase | L-Malate ⇌ H2O + Fumarate | cytosol | 4.2.1.2 | ccv:CCV52592_0433 | -
Malate Dehydrogenase (Nad) | L-Malate + NAD ⇌ NADH + Oxaloacetate + H+ | cytosol | 1.1.1.299, 1.1.1.37 | gva:HMPREF0424_0584 | -